One subsystem of EMBL GEMs Acidothermus cellulolyticus 11B 11B ATCC 43068, a genome-scale metabolic model of Acidothermus cellulolyticus 11B 11B ATCC 43068: 10 reactions and 9 genes.
The model file names no subsystems; reactions are grouped by the subsystem or pathway that their identifiers have in BiGG, VMH, KEGG or MetaCyc, so a group may be only a fragment of its pathway.

1. Acyl Carrier Protein Synthase, EC 3.6.1.-
   CoA + H2O => 2 H+ + Pantetheine 4'-phosphate + Adenosine 3',5'-bisphosphate  (cytosol)
   Genes: WP_011720826.1

2. Futalosine synthase
   Chorismate + H+ + IMP + Phosphoenolpyruvate => CO2 + 2 Phosphate + Pyruvate + Futalosine  (cytosol)
   Genes: WP_011719098.1

3. Futalosine hydrolase, EC 3.2.2.26
   H2O + Futalosine => Hypoxanthine + De-hypoxanthine futalosine  (cytosol)
   Genes: WP_011718946.1

4. Dehypoxanthinylfutalosine cyclase
   2 S-Adenosyl-L-methionine + 2 Flavodoxin reduced + De-hypoxanthine futalosine => 2 5'-Deoxyadenosine + 2 Flavodoxin semi oxidized + 2 L-Methionine + Cyclic de-hypoxanthine futalosine  (cytosol)
   Genes: WP_011719096.1 or WP_011719100.1

5. 1,4-dihydroxy-6-naphthoate synthase
   Cyclic de-hypoxanthine futalosine => 1,4-Dihydroxy-2-naphthoate + D-Glyceraldehyde  (cytosol)
   Genes: WP_011718945.1

6. Hydroxymethylpyrimidine kinase (CTP)
   4-Amino-5-hydroxymethyl-2-methylpyrimidine + CTP => 4-Amino-2-methyl-5-phosphomethylpyrimidine + CDP + H+  (cytosol)
   Genes: WP_011720418.1

7. Hydroxymethylpyrimidine kinase (UTP)
   4-Amino-5-hydroxymethyl-2-methylpyrimidine + UTP => 4-Amino-2-methyl-5-phosphomethylpyrimidine + H+ + UDP  (cytosol)
   Genes: WP_011720418.1

8. Hydroxymethylpyrimidine kinase (GTP)
   4-Amino-5-hydroxymethyl-2-methylpyrimidine + GTP => 4-Amino-2-methyl-5-phosphomethylpyrimidine + GDP + H+  (cytosol)
   Genes: WP_011720418.1

9. 2C-methyl-D-erythritol 2,4 cyclodiphosphate dehydratase
   2-C-methyl-D-erythritol 2,4-cyclodiphosphate + H+ + Ferredoxin (reduced form 4:2) => 1-hydroxy-2-methyl-2-(E)-butenyl 4-diphosphate + H2O + Ferredoxin (oxidized form 4:2)  (cytosol)
   Genes: WP_011720357.1

10. Phosphopantothenate-cysteine ligase, EC 6.3.2.5
   D-4'-Phosphopantothenate + CTP + L-Cysteine => N-((R)-4-Phosphopantothenoyl)-L-cysteine + CDP + H+ + Phosphate  (cytosol)
   Genes: WP_011720126.1

Genes: WP_011720826.1, WP_011718945.1, WP_011719096.1, WP_011719100.1, WP_011718946.1, WP_011719098.1, WP_011720418.1, WP_011720357.1, WP_011720126.1

Subsystem: Vitamins and Cofactor Biosynthesis